FMN biosynthesis in Ardeotis kori

Class: Cofactor biosynthesis. Proteins placed by automatic annotation (unreviewed entries).

Sub-pathway: FMN from riboflavin (ATP route)
Step 1 of 1: riboflavin kinase (EC 2.7.1.26). Genes: Rfk (ARDKOR_R00936, A0A7K8LCE9)
  riboflavin + ATP = FMN + ADP + H(+) [RHEA:14357]
